# Redox homeostasis > enzymatic reactive oxygen scavenging > glutathione peroxidase

Organism: Anthoceros agrestis
Source: MapMan bin assignment (PLAZA 5.0)

Genes assigned to this bin (1):
- AagrBONN_evm.TU.Sc2ySwM_117.1680

Identifier: 10.2.3
Parent bin: Redox homeostasis > enzymatic reactive oxygen scavenging
